Glycerophospholipid metabolism in Corynebacterium imitans DSM 44264
Subsystem of EMBL GEMs Corynebacterium imitans DSM 44264, a genome-scale metabolic model of Corynebacterium imitans DSM 44264. It holds 59 reactions and 8 genes.
The model file names no subsystems; reactions are grouped by the subsystem or pathway that their identifiers have in BiGG, VMH, KEGG or MetaCyc, so a group may be only a fragment of its pathway.

- 2-Acyl-sn-glycero-3-phosphoethanolamine (n-C16:0) + ATP + Hexadecanoate (n-C16:0) → AMP + Phosphatidylethanolamine (dihexadecanoyl, n-C16:0) + Diphosphate in the cytosol. 2-acyl-glycerophospho-ethanolamine acyltransferase (n-C16:0) (EC 2.3.1.40), encoded by WP_038591899.1.
- 2-Acyl-sn-glycero-3-phosphoglycerol (n-C16:0) + ATP + Hexadecanoate (n-C16:0) → AMP + Phosphatidylglycerol (dihexadecanoyl, n-C16:0) + Diphosphate in the cytosol. 2-acyl-glycerophospho-glycerol acyltransferase (n-C16:0), encoded by WP_038591899.1.
- Dodecanoyl-ACP (n-C12:0ACP) + H+ + Phosphate → Acyl carrier protein + Dodecanoly-phosphate (n-C12:0) in the cytosol. Acyl-(acyl carrier protein):phosphate acyltransferase (C12:0), no gene assigned.
- Dodecanoly-phosphate (n-C12:0) + H2O → Dodecanoate (n-C12:0) + 2 H+ + Phosphate in the cytosol. Acylphosphatase (C12:0), encoded by WP_038591294.1.
- 2-Acyl-sn-glycero-3-phosphoethanolamine (n-C12:0) + ATP + Dodecanoate (n-C12:0) → AMP + Phosphatidylethanolamine (didodecanoyl, n-C12:0) + Diphosphate in the cytosol. 2-acyl-glycerophospho-ethanolamine acyltransferase (n-C12:0), encoded by WP_038591899.1.
- 2-Acyl-sn-glycero-3-phosphoglycerol (n-C12:0) + ATP + Dodecanoate (n-C12:0) → AMP + Phosphatidylglycerol (didodecanoyl, n-C12:0) + Diphosphate in the cytosol. 2-acyl-glycerophospho-glycerol acyltransferase (n-C12:0), encoded by WP_038591899.1.
- H+ + Myristoyl-ACP (n-C14:0ACP) + Phosphate → Acyl carrier protein + Tetradecanoyl-phosphate (n-C14:0) in the cytosol. Acyl-(acyl carrier protein):phosphate acyltransferase (C14:0), no gene assigned.
- H2O + Tetradecanoyl-phosphate (n-C14:0) → 2 H+ + Phosphate + Tetradecanoate (n-C14:0) in the cytosol. Acylphosphatase (C14:0), encoded by WP_038591294.1.
- 2-Acyl-sn-glycero-3-phosphoethanolamine (n-C14:0) + ATP + Tetradecanoate (n-C14:0) → AMP + Phosphatidylethanolamine (ditetradecanoyl, n-C14:0) + Diphosphate in the cytosol. 2-acyl-glycerophospho-ethanolamine acyltransferase (n-C14:0), encoded by WP_038591899.1.
- 2-Acyl-sn-glycero-3-phosphoglycerol (n-C14:0) + ATP + Tetradecanoate (n-C14:0) → AMP + Phosphatidylglycerol (ditetradecanoyl, n-C14:0) + Diphosphate in the cytosol. 2-acyl-glycerophospho-glycerol acyltransferase (n-C14:0), encoded by WP_038591899.1.
- H+ + Phosphate + Cis-tetradec-7-enoyl-[acyl-carrier protein] (n-C14:1) → Acyl carrier protein + Tetradecanoyl-phosphate (n-C14:1) in the cytosol. Acyl-(acyl carrier protein):phosphate acyltransferase (C14:1), no gene assigned.
- H2O + Tetradecanoyl-phosphate (n-C14:1) → 2 H+ + Phosphate + Tetradecenoate (n-C14:1) in the cytosol. Acylphosphatase (C14:1), encoded by WP_038591294.1.
- 2-Acyl-sn-glycero-3-phosphoethanolamine (n-C14:1) + ATP + Tetradecenoate (n-C14:1) → AMP + Phosphatidylethanolamine (ditetradec-7-enoyl, n-C14:1) + Diphosphate in the cytosol. 2-acyl-glycerophospho-ethanolamine acyltransferase (n-C14:1), encoded by WP_038591899.1.
- 2-Acyl-sn-glycero-3-phosphoglycerol (n-C14:1) + ATP + Tetradecenoate (n-C14:1) → AMP + Phosphatidylglycerol (ditetradec-7-enoyl, n-C14:1) + Diphosphate in the cytosol. 2-acyl-glycerophospho-glycerol acyltransferase (n-C14:1), encoded by WP_038591899.1.
- H+ + Cis-hexadec-9-enoyl-[acyl-carrier protein] (n-C16:1) + Phosphate → Acyl carrier protein + Hexadecanoyl-phosphate (n-C16:1) in the cytosol. Acyl-(acyl carrier protein):phosphate acyltransferase (C16:1), no gene assigned.
- H2O + Hexadecanoyl-phosphate (n-C16:1) → 2 H+ + Hexadecenoate (n-C16:1) + Phosphate in the cytosol. Acylphosphatase (C16:1), encoded by WP_038591294.1.
- 2-Acyl-sn-glycero-3-phosphoethanolamine (n-C16:1) + ATP + Hexadecenoate (n-C16:1) → AMP + Phosphatidylethanolamine (dihexadec-9enoyl, n-C16:1) + Diphosphate in the cytosol. 2-acyl-glycerophospho-ethanolamine acyltransferase (n-C16:1), encoded by WP_038591899.1.
- 2-Acyl-sn-glycero-3-phosphoglycerol (n-C16:1) + ATP + Hexadecenoate (n-C16:1) → AMP + Phosphatidylglycerol (dihexadec-9-enoyl, n-C16:1) + Diphosphate in the cytosol. 2-acyl-glycerophospho-glycerol acyltransferase (n-C16:1), encoded by WP_038591899.1.
- H+ + Octadecanoyl-ACP (n-C18:0ACP) + Phosphate → Acyl carrier protein + Octadecanoyl-phosphate (n-C18:0) in the cytosol. Acyl-(acyl carrier protein):phosphate acyltransferase (C18:0), no gene assigned.
- H2O + Octadecanoyl-phosphate (n-C18:0) → 2 H+ + Octadecanoate (n-C18:0) + Phosphate in the cytosol. Acylphosphatase (C18:0), encoded by WP_038591294.1.
- 2-Acyl-sn-glycero-3-phosphoethanolamine (n-C18:0) + ATP + Octadecanoate (n-C18:0) → AMP + Phosphatidylethanolamine (dioctadecanoyl, n-C18:0) + Diphosphate in the cytosol. 2-acyl-glycerophospho-ethanolamine acyltransferase (n-C18:0) (EC 2.3.1.40), encoded by WP_038591899.1.
- 2-Acyl-sn-glycero-3-phosphoglycerol (n-C18:0) + ATP + Octadecanoate (n-C18:0) → AMP + Phosphatidylglycerol (dioctadecanoyl, n-C18:0) + Diphosphate in the cytosol. 2-acyl-glycerophospho-glycerol acyltransferase (n-C18:0), encoded by WP_038591899.1.
- H+ + Cis-octadec-11-enoyl-[acyl-carrier protein] (n-C18:1) + Phosphate → Acyl carrier protein + Octadecanoyl-phosphate (n-C18:1) in the cytosol. Acyl-(acyl carrier protein):phosphate acyltransferase (C18:1), no gene assigned.
- H2O + Octadecanoyl-phosphate (n-C18:1) → 2 H+ + Octadecenoate (n-C18:1) + Phosphate in the cytosol. Acylphosphatase (C18:1), encoded by WP_038591294.1.
- 2-Acyl-sn-glycero-3-phosphoethanolamine (n-C18:1) + ATP + Octadecenoate (n-C18:1) → AMP + Phosphatidylethanolamine (dioctadec-11-enoyl, n-C18:1) + Diphosphate in the cytosol. 2-acyl-glycerophospho-ethanolamine acyltransferase (n-C18:1), encoded by WP_038591899.1.
- 2-Acyl-sn-glycero-3-phosphoglycerol (n-C18:1) + ATP + Octadecenoate (n-C18:1) → AMP + Phosphatidylglycerol (dioctadec-11-enoyl, n-C18:1) + Diphosphate in the cytosol. 2-acyl-glycerophospho-glycerol acyltransferase (n-C18:1), encoded by WP_038591899.1.
- 1,2-Diacyl-sn-glycerol (dihexadecanoyl, n-C16:0) + ATP → ADP + H+ + 1,2-dihexadecanoyl-sn-glycerol 3-phosphate in the cytosol. Diacylglycerol kinase (n-C16:0) (EC 2.7.1.107), no gene assigned.
- CTP + H+ + 1,2-dihexadecanoyl-sn-glycerol 3-phosphate → CDP-1,2-dihexadecanoylglycerol + Diphosphate in the cytosol. CDP-diacylglycerol synthetase (n-C16:0) (EC 2.7.7.41), encoded by WP_038591170.1 or WP_084674417.1.
- CDP-1,2-dihexadecanoylglycerol + Glycerol 3-phosphate → CMP + H+ + Phosphatidylglycerophosphate (dihexadecanoyl, n-C16:0) in the cytosol. Phosphatidylglycerol synthase (n-C16:0) (EC 2.7.8.5), encoded by WP_084674416.1.
- Sn-Glycero-3-phosphoethanolamine + H2O → Ethanolamine + Glycerol 3-phosphate + H+ in the cytosol. Glycerophosphodiester phosphodiesterase (Glycerophosphoethanolamine) (EC 3.1.4.46), encoded by WP_038592961.1.
- Glycerol 3-phosphate + Palmitoyl-ACP (n-C16:0ACP) → 1-hexadecanoyl-sn-glycerol 3-phosphate + Acyl carrier protein in the cytosol. Glycerol-3-phosphate acyltransferase (C16:0) (EC 2.3.1.15), no gene assigned.
- 1-hexadecanoyl-sn-glycerol 3-phosphate + Palmitoyl-ACP (n-C16:0ACP) → Acyl carrier protein + 1,2-dihexadecanoyl-sn-glycerol 3-phosphate in the cytosol. 1-hexadecanoyl-sn-glycerol 3-phosphate O-acyltransferase (n-C16:0) (EC 2.3.1.51), encoded by WP_038591526.1.
- Glycerol 3-phosphate + NAD+ ⇌ Dihydroxyacetone phosphate + H+ + NADH in the cytosol. Glycerol-3-phosphate dehydrogenase (NAD) (EC 1.1.1.94), encoded by WP_038590190.1.
- H2O + 1,2-dihexadecanoyl-sn-glycerol 3-phosphate → 1,2-Diacyl-sn-glycerol (dihexadecanoyl, n-C16:0) + Phosphate in the periplasm. Phosphatidate phosphatase (periplasmic, n-C16:0) (EC 3.1.3.4), no gene assigned.
- H2O + Phosphatidylglycerophosphate (dihexadecanoyl, n-C16:0) → Phosphatidylglycerol (dihexadecanoyl, n-C16:0) + Phosphate in the periplasm. Phosphatidylglycerol phosphate phosphatase (periplasm, n-C16:0) (EC 3.1.3.27), no gene assigned.
- H2O + Phosphatidylglycerol (dihexadecanoyl, n-C16:0) → 2-Acyl-sn-glycero-3-phosphoglycerol (n-C16:0) + H+ + Hexadecanoate (n-C16:0) in the periplasm. Phospholipase A1 (phosphatidylglycerol, n-C16:0) (periplasm), no gene assigned.
- H2O + Phosphatidylglycerol (dihexadecanoyl, n-C16:0) → 1-Acyl-sn-glycero-3-phosphoglycerol (n-C16:0) + H+ + Hexadecanoate (n-C16:0) in the periplasm. Phospholipase A2 (phosphatidylglycerol, n-C16:0) (periplasm), no gene assigned.
- 1-Acyl-sn-glycero-3-phosphoglycerol (n-C16:0) + H2O → Glycerophosphoglycerol + H+ + Hexadecanoate (n-C16:0) in the periplasm. Lysophospholipase L1 (2-acylglycerophosphoglycerol, n-C16:0) (periplasm), no gene assigned.
- H2O + Phosphatidylethanolamine (didodecanoyl, n-C12:0) → 2-Acyl-sn-glycero-3-phosphoethanolamine (n-C12:0) + Dodecanoate (n-C12:0) + H+ in the periplasm. Phospholipase A1 (phosphatidylethanolamine, n-C12:0) (periplasm), no gene assigned.
- H2O + Phosphatidylethanolamine (ditetradecanoyl, n-C14:0) → 2-Acyl-sn-glycero-3-phosphoethanolamine (n-C14:0) + H+ + Tetradecanoate (n-C14:0) in the periplasm. Phospholipase A1 (phosphatidylethanolamine, n-C14:0) (periplasm), no gene assigned.
- H2O + Phosphatidylethanolamine (ditetradec-7-enoyl, n-C14:1) → 2-Acyl-sn-glycero-3-phosphoethanolamine (n-C14:1) + H+ + Tetradecenoate (n-C14:1) in the periplasm. Phospholipase A1 (phosphatidylethanolamine, n-C14:1) (periplasm), no gene assigned.
- H2O + Phosphatidylethanolamine (dihexadecanoyl, n-C16:0) → 2-Acyl-sn-glycero-3-phosphoethanolamine (n-C16:0) + H+ + Hexadecanoate (n-C16:0) in the periplasm. Phospholipase A1 (phosphatidylethanolamine, n-C16:0) (periplasm) (EC 3.1.1.32), no gene assigned.
- H2O + Phosphatidylethanolamine (dihexadec-9enoyl, n-C16:1) → 2-Acyl-sn-glycero-3-phosphoethanolamine (n-C16:1) + H+ + Hexadecenoate (n-C16:1) in the periplasm. Phospholipase A1 (phosphatidylethanolamine, n-C16:1) (periplasm), no gene assigned.
- H2O + Phosphatidylethanolamine (dioctadecanoyl, n-C18:0) → 2-Acyl-sn-glycero-3-phosphoethanolamine (n-C18:0) + H+ + Octadecanoate (n-C18:0) in the periplasm. Phospholipase A1 (phosphatidylethanolamine, n-C18:0) (periplasm) (EC 3.1.1.32), no gene assigned.
- H2O + Phosphatidylethanolamine (dioctadec-11-enoyl, n-C18:1) → 2-Acyl-sn-glycero-3-phosphoethanolamine (n-C18:1) + H+ + Octadecenoate (n-C18:1) in the periplasm. Phospholipase A1 (phosphatidylethanolamine, n-C18:1) (periplasm), no gene assigned.
- H2O + Phosphatidylglycerol (didodecanoyl, n-C12:0) → 2-Acyl-sn-glycero-3-phosphoglycerol (n-C12:0) + Dodecanoate (n-C12:0) + H+ in the periplasm. Phospholipase A1 (phosphatidylglycerol, n-C12:0) (periplasm), no gene assigned.
- H2O + Phosphatidylglycerol (ditetradecanoyl, n-C14:0) → 2-Acyl-sn-glycero-3-phosphoglycerol (n-C14:0) + H+ + Tetradecanoate (n-C14:0) in the periplasm. Phospholipase A1 (phosphatidylglycerol, n-C14:0) (periplasm), no gene assigned.
- H2O + Phosphatidylglycerol (ditetradec-7-enoyl, n-C14:1) → 2-Acyl-sn-glycero-3-phosphoglycerol (n-C14:1) + H+ + Tetradecenoate (n-C14:1) in the periplasm. Phospholipase A1 (phosphatidylglycerol, n-C14:1) (periplasm), no gene assigned.
- H2O + Phosphatidylglycerol (dihexadec-9-enoyl, n-C16:1) → 2-Acyl-sn-glycero-3-phosphoglycerol (n-C16:1) + H+ + Hexadecenoate (n-C16:1) in the periplasm. Phospholipase A1 (phosphatidylglycerol, n-C16:1) (periplasm), no gene assigned.
- H2O + Phosphatidylglycerol (dioctadecanoyl, n-C18:0) → 2-Acyl-sn-glycero-3-phosphoglycerol (n-C18:0) + H+ + Octadecanoate (n-C18:0) in the periplasm. Phospholipase A1 (phosphatidylglycerol, n-C18:0) (periplasm), no gene assigned.
- H2O + Phosphatidylglycerol (dioctadec-11-enoyl, n-C18:1) → 2-Acyl-sn-glycero-3-phosphoglycerol (n-C18:1) + H+ + Octadecenoate (n-C18:1) in the periplasm. Phospholipase A1 (phosphatidylglycerol, n-C18:1) (periplasm), no gene assigned.
- CDP-1,2-ditetradecanoylglycerol + H2O → CMP + 2 H+ + 1,2-ditetradecanoyl-sn-glycerol 3-phosphate in the cytosol. CDP-Diacylglycerol pyrophostatase (n-C14:0) (EC 3.6.1.26), no gene assigned.
- CTP + H+ + 1,2-ditetradecanoyl-sn-glycerol 3-phosphate → CDP-1,2-ditetradecanoylglycerol + Diphosphate in the cytosol. CDP-diacylglycerol synthetase (n-C14:0) (EC 2.7.7.41), encoded by WP_038591170.1.
- H2O + Cdp diacylglycerol (C16:0, C19:0) → CMP + 2 H+ + 1,2-sn-glycerol 3-phosphate in the cytosol. CDP-Diacylglycerol pyrophostatase (C16:0, C19:0), no gene assigned.
- CTP + H+ + 1,2-sn-glycerol 3-phosphate → Diphosphate + Cdp diacylglycerol (C16:0, C19:0) in the cytosol. CDP-diacylglycerol synthetase (C16:0, C19:0), encoded by WP_084674417.1.
- CDP-1,2-dioctadecanoylglycerol + H2O → CMP + 2 H+ + 1,2-dioctadecanoyl-sn-glycerol 3-phosphate in the cytosol. CDP-Diacylglycerol pyrophostatase (n-C18:0) (EC 3.6.1.26), no gene assigned.
- CTP + H+ + 1,2-dioctadecanoyl-sn-glycerol 3-phosphate → CDP-1,2-dioctadecanoylglycerol + Diphosphate in the cytosol. CDP-diacylglycerol synthetase (n-C18:0) (EC 2.7.7.41), encoded by WP_038591170.1.
- H2O + Cdp diacylglycerol (C19:0, C19:0) → CMP + 2 H+ + 1,2-sn-glycerol 3-phosphate in the cytosol. CDAPPA190, no gene assigned.
- CTP + H+ + 1,2-sn-glycerol 3-phosphate → Diphosphate + Cdp diacylglycerol (C19:0, C19:0) in the cytosol. DASYN190190, encoded by WP_084674417.1.

Genes: WP_038591899.1, WP_038591526.1, WP_038591294.1, WP_038591170.1, WP_084674417.1, WP_038590190.1, WP_038592961.1, WP_084674416.1